NAD(+) biosynthesis in Aquimarina algicola

Class: Cofactor biosynthesis. Proteins placed by automatic annotation (unreviewed entries).

Sub-pathway: quinolinate from L-kynurenine
Step 1 of 3: kynurenine 3-monooxygenase (EC 1.14.13.9). Genes: kmo (FHK87_24160, A0A504ITN4)
  L-kynurenine + NADPH + O2 + H(+) = 3-hydroxy-L-kynurenine + NADP(+) + H2O [RHEA:20545]
Step 2 of 3: kynureninase (EC 3.7.1.3). Genes: kynU (FHK87_23965, A0A504J684)
  L-kynurenine + H2O = anthranilate + L-alanine + H(+) [RHEA:16813]
  3-hydroxy-L-kynurenine + H2O = 3-hydroxyanthranilate + L-alanine + H(+) [RHEA:25143]
Step 3 of 3: 3-hydroxyanthranilate 3,4-dioxygenase (EC 1.13.11.6). Genes: nbaC (FHK87_10730, A0A504JAU4)
  3-hydroxyanthranilate + O2 = (2Z,4Z)-2-amino-3-carboxymuconate 6-semialdehyde [RHEA:17953]

Sub-pathway: nicotinate D-ribonucleotide from quinolinate
Step 1 of 1: nicotinate-nucleotide diphosphorylase (carboxylating) (EC 2.4.2.19). Genes: nadC (FHK87_03300, A0A504JN82)
  nicotinate beta-D-ribonucleotide + CO2 + diphosphate = quinolinate + 5-phospho-alpha-D-ribose 1-diphosphate + 2 H(+) [RHEA:12733]

Sub-pathway: deamido-NAD(+) from nicotinate D-ribonucleotide
Step 1 of 1: nicotinate-nucleotide adenylyltransferase (EC 2.7.7.18). Genes: nadD (FHK87_10410, A0A504JAJ6)
  nicotinate beta-D-ribonucleotide + ATP + H(+) = deamido-NAD(+) + diphosphate [RHEA:22860]

Sub-pathway: NAD(+) from deamido-NAD(+) (ammonia route)
Step 1 of 1: NAD(+) synthase (EC 6.3.1.5). Genes: nadE (FHK87_11230, A0A504JHC3)
  deamido-NAD(+) + NH4(+) + ATP = AMP + diphosphate + NAD(+) + H(+) [RHEA:21188]
